Purine and Pyrimidine Biosynthesis in Nitrosomonas aestuarii Nm69
Subsystem of EMBL GEMs Nitrosomonas aestuarii Nm69, a genome-scale metabolic model of Nitrosomonas aestuarii Nm69. It holds 23 reactions and 23 genes.
The model file names no subsystems; reactions are grouped by the subsystem or pathway that their identifiers have in BiGG, VMH, KEGG or MetaCyc, so a group may be only a fragment of its pathway.

reaction | equation | compartment | EC | gene rule | PMID
Adenylosuccinate synthase | L-Aspartate + GTP + IMP -> N6-(1,2-Dicarboxyethyl)-AMP + GDP + 2 H+ + Phosphate | cytosol | 6.3.4.4 | WP_090697304.1 | -
Adenylsuccinate lyase | N6-(1,2-Dicarboxyethyl)-AMP <-> AMP + Fumarate | cytosol | 4.3.2.2 | WP_090697634.1 | -
Adenylosuccinate lyase | (S)-2-[5-Amino-1-(5-phospho-D-ribosyl)imidazole-4-carboxamido]succinate <-> 5-Amino-1-(5-Phospho-D-ribosyl)imidazole-4-carboxamide + Fumarate | cytosol | 4.3.2.2 | WP_090697634.1 | -
Phosphoribosylaminoimidazolecarboxamide formyltransferase | 10-Formyltetrahydrofolate + 5-Amino-1-(5-Phospho-D-ribosyl)imidazole-4-carboxamide <-> 5-Formamido-1-(5-phospho-D-ribosyl)imidazole-4-carboxamide + 5,6,7,8-Tetrahydrofolate | cytosol | 2.1.2.3 | WP_090701865.1 | -
IMP cyclohydrolase | H2O + IMP <-> 5-Formamido-1-(5-phospho-D-ribosyl)imidazole-4-carboxamide | cytosol | 3.5.4.10 | WP_090701865.1 | -
Phosphoribosylglycinamide formyltransferase | 10-Formyltetrahydrofolate + N1-(5-Phospho-D-ribosyl)glycinamide <-> N2-Formyl-N1-(5-phospho-D-ribosyl)glycinamide + H+ + 5,6,7,8-Tetrahydrofolate | cytosol | 2.1.2.2 | WP_090700359.1 | -
Phosphoribosylformylglycinamidine synthase | ATP + N2-Formyl-N1-(5-phospho-D-ribosyl)glycinamide + L-Glutamine + H2O -> ADP + 2-(Formamido)-N1-(5-phospho-D-ribosyl)acetamidine + L-Glutamate + H+ + Phosphate | cytosol | 6.3.5.3 | WP_090696948.1 | -
Phosphoribosylaminoimidazole synthase | ATP + 2-(Formamido)-N1-(5-phospho-D-ribosyl)acetamidine -> ADP + 5-amino-1-(5-phospho-D-ribosyl)imidazole + 2 H+ + Phosphate | cytosol | 6.3.3.1 | WP_090700360.1 | -
Aspartate carbamoyltransferase | L-Aspartate + Carbamoyl phosphate -> N-Carbamoyl-L-aspartate + H+ + Phosphate | cytosol | 2.1.3.2 | WP_090696661.1 or WP_090697711.1 | -
Dihydroorotase | (S)-Dihydroorotate + H2O <-> N-Carbamoyl-L-aspartate + H+ | cytosol | 3.5.2.3 | WP_090697713.1 or WP_090699834.1 | -
CTP synthase (glutamine) | ATP + L-Glutamine + H2O + UTP -> ADP + CTP + L-Glutamate + 2 H+ + Phosphate | cytosol | 6.3.4.2 | WP_090698856.1 | -
Dihydoorotic acid dehydrogenase (quinone8) | (S)-Dihydroorotate + Ubiquinone-8 -> Orotate + Ubiquinol-8 | cytosol | - | WP_090702561.1 | -
Orotate phosphoribosyltransferase | Orotidine 5'-phosphate + Diphosphate <-> Orotate + 5-Phospho-alpha-D-ribose 1-diphosphate | cytosol | 2.4.2.10 | WP_090696604.1 | -
Glutamine phosphoribosyldiphosphate amidotransferase | L-Glutamine + H2O + 5-Phospho-alpha-D-ribose 1-diphosphate -> L-Glutamate + Diphosphate + 5-Phospho-beta-D-ribosylamine | cytosol | 2.4.2.14 | WP_090697211.1 | -
Phosphoribosylglycinamide synthase | ATP + Glycine + 5-Phospho-beta-D-ribosylamine <-> ADP + N1-(5-Phospho-D-ribosyl)glycinamide + H+ + Phosphate | cytosol | 6.3.4.13 | WP_090701868.1 | -
GAR transformylase-T | ATP + Formate + N1-(5-Phospho-D-ribosyl)glycinamide -> ADP + N2-Formyl-N1-(5-phospho-D-ribosyl)glycinamide + H+ + Phosphate | cytosol | 2.1.2.- | WP_090700340.1 | -
Dihydroorotic acid (menaquinone-8) | (S)-Dihydroorotate + Menaquinone 8 -> Menaquinol 8 + Orotate | cytosol | - | WP_090702561.1 | -
Dihydoorotic acid dehydrogenase  irreversible | (S)-Dihydroorotate + O2 -> Hydrogen peroxide + Orotate | cytosol | 1.3.99.11 | WP_090702561.1 | -
IMP dehydrogenase | H2O + IMP + NAD+ -> H+ + NADH + Xanthosine 5'-phosphate | cytosol | 1.1.1.205 | WP_090698955.1 or WP_090700965.1 | -
GMP synthase | ATP + Ammonium + Xanthosine 5'-phosphate -> AMP + GMP + 2 H+ + Diphosphate | cytosol | 6.3.5.2 | WP_090703220.1 | -
GMP synthase | ATP + L-Glutamine + H2O + Xanthosine 5'-phosphate -> AMP + L-Glutamate + GMP + 2 H+ + Diphosphate | cytosol | 6.3.5.2 | WP_090698952.1 or WP_090703220.1 or WP_090703592.1 | -
Orotidine-5'-phosphate decarboxylase | H+ + Orotidine 5'-phosphate -> CO2 + UMP | cytosol | 4.1.1.23 | WP_090702189.1 | -
Phosphoribosylaminoimidazolesuccinocarboxamide synthase | 5-amino-1-(5-phospho-D-ribosyl)imidazole-4-carboxylate + L-Aspartate + ATP -> (S)-2-[5-Amino-1-(5-phospho-D-ribosyl)imidazole-4-carboxamido]succinate + ADP + H+ + Phosphate | cytosol | 6.3.2.6 | WP_090701161.1 | -

Genes: WP_090697634.1, WP_090697304.1, WP_090701865.1, WP_090696661.1, WP_090697711.1, WP_090698856.1, WP_090702561.1, WP_090697713.1, WP_090699834.1, WP_090700359.1, WP_090700340.1, WP_090697211.1, WP_090703220.1, WP_090698952.1, WP_090703592.1, WP_090698955.1, WP_090700965.1, WP_090702189.1, WP_090696604.1, WP_090701868.1, WP_090700360.1, WP_090701161.1, WP_090696948.1